Organism: Saccharum spontaneum
Source: MapMan bin assignment (PLAZA 5.0)

Genes assigned to this bin (4):
Sspon.05G0009010-2B, Sspon.05G0009010-1A, Sspon.05G0009010-3C, Sspon.05G0009010-4D

MapMan bin: Cell cycle organisation > DNA replication > maturation > ribonuclease H2 complex > subunit B
Identifier: 13.2.4.1.2
Parent bin: Cell cycle organisation > DNA replication > maturation > ribonuclease H2 complex
